Organism: Oxynema aestuarii AP17. Proteins placed by automatic annotation (unreviewed entries).

Member: molybdopterin molybdotransferase (EC 2.10.1.1). Genes: HCG48_04725 (A0A6H1TUZ0)
  adenylyl-molybdopterin + molybdate = Mo-molybdopterin + AMP + H(+) [RHEA:35047]
Member: GTP 3',8-cyclase (EC 4.1.99.22). Genes: moaA (HCG48_12215, A0A6H1TZQ3)
  GTP + AH2 + S-adenosyl-L-methionine = (8S)-3',8-cyclo-7,8-dihydroguanosine 5'-triphosphate + 5'-deoxyadenosine + L-methionine + A + H(+) [RHEA:49576]
Member: cyclic pyranopterin monophosphate synthase (EC 4.6.1.17). Genes: moaC (HCG48_16575, A0A6H1TZH9)
  (8S)-3',8-cyclo-7,8-dihydroguanosine 5'-triphosphate = cyclic pyranopterin phosphate + diphosphate [RHEA:49580]
Other members. Genes: HCG48_03550 (A0A6H1TT32), HCG48_05075 (A0A6H1TW89)

Pathway: molybdopterin biosynthesis (cofactor biosynthesis) in Oxynema aestuarii AP17.
